Solute transport > carrier-mediated transport > MFS superfamily > OCT family
Cenchrus purpureus, MapMan bin assignment (PLAZA 5.0)

Identifier: 24.2.2.3
Parent bin: Solute transport > carrier-mediated transport > MFS superfamily
Child terms with annotated genes: Solute transport > carrier-mediated transport > MFS superfamily > OCT family > nicotinate transporter (NiaP) (15); Solute transport > carrier-mediated transport > MFS superfamily > OCT family > organic cation transporter (OCT) (18)

Solute transport > carrier-mediated transport > MFS superfamily > OCT family > nicotinate transporter (NiaP) (15):
GWHGAORA049260, GWHGAORA052563, GWHGAORA049204, GWHGAORA018925, GWHGAORA052424, GWHGAORA048581, GWHGAORA017869, GWHGAORA049259, GWHGAORA049203, GWHGAORA018118, GWHGAORA051691, GWHGAORA017853, GWHGAORA018926, GWHGAORA051690, GWHGAORA007255

Solute transport > carrier-mediated transport > MFS superfamily > OCT family > organic cation transporter (OCT) (18):
- GWHGAORA021261
- GWHGAORA049133
- GWHGAORA063251
- GWHGAORA052424
- GWHGAORA027770
- GWHGAORA049139
- GWHGAORA018118
- GWHGAORA056224
- GWHGAORA063272
- GWHGAORA011411
- GWHGAORA056223
- GWHGAORA049203
- GWHGAORA027769
- GWHGAORA052563
- GWHGAORA027768
- GWHGAORA056222
- GWHGAORA006641
- GWHGAORA021231
